Organism: Homo sapiens
Evidence: text mining, prediction, high-throughput screens or automatic expansion of pathway diagrams; not curated as such by hand

Text-mined or predicted regulation:
- Transcription factors without a cited paper, each regulates transcription of [this gene product]: CTCF, EGR1, FOXA1, GATA3, HNF4A, TFAP2C [PAZAR, DoRothEA confidence D]

Intercellular roles and location: intracellular

Target: ANKRD30B
Identifier: Q9BXX2
Protein name: Ankyrin repeat domain-containing protein 30B